Clusters of the STRING functional association network
Organism: Zea mays

Mixed, incl. 25S rRNA (uridine-N(3))-methyltransferase BMT5-like, and Pentatricopeptide repeat-containing protein At5g10690-like: A0A1D6ELI3, A0A1D6HCS4, A0A1D6I1K5, A0A1D6I4T0, A0A1D6I6P3, A0A1D6I8U5, A0A1D6IVG2, A0A1D6K5U1, LOC103629083, A0A1D6Q4M2, B4FAB8_MAIZE, B6SQP0_MAIZE, C0P5X8_MAIZE
SPOC domain, and 25S rRNA (uridine-N(3))-methyltransferase BMT5-like: A0A1D6ELI3, A0A1D6I1K5, A0A1D6I6P3, A0A1D6I8U5, B6SQP0_MAIZE
Mixed, incl. GTP diphosphokinase activity, and Major facilitator superfamily: LOC100282840, A0A1D6E4L5, LOC112136070, A0A1D6EK50, A0A1D6EXL5, LOC103626047, A0A1D6HH49, LOC103632825, A0A1D6IJF5, A0A1D6ITY2, A0A1D6K2J3, A0A1D6K993, A0A1D6KL98, LOC103643236, A0A1D6KYU2, LOC100284918, A0A1D6LJY4, A0A1D6LSA8, Mfsd1, A0A1D6MR48, A0A1D6MR72, A0A1D6MTK3, A0A1D6N3D7, A0A1D6NG77, A0A1D6NQ73, A0A1D6PAS6, A0A1D6PIC6, A0A1D6PNG7, A0A1D6QGT5, A0A1D6QH44, A0A1D6QH47, Pco100533a, B4FJ92_MAIZE, B4FS93_MAIZE, B6SQK6_MAIZE, Gpm875, C0PEQ6_MAIZE, C0PLI2_MAIZE, K7UYF1_MAIZE
Mostly uncharacterized, incl. Signaling by VEGF, and RelA/SpoT, TGS domain: A0A1D6E4L5, LOC103626047, A0A1D6HH49, A0A1D6LJY4, A0A1D6MR72, A0A1D6MTK3, A0A1D6NQ73, A0A1D6PAS6, A0A1D6PNG7, A0A1D6QH44, A0A1D6QH47, Pco100533a, B4FJ92_MAIZE, B6SQK6_MAIZE, Gpm875, C0PEQ6_MAIZE
Mixed, incl. Signaling by VEGF, and RelA/SpoT, TGS domain: A0A1D6E4L5, A0A1D6LJY4, A0A1D6MTK3, A0A1D6NQ73, A0A1D6PAS6, Pco100533a, B4FJ92_MAIZE, B6SQK6_MAIZE, Gpm875, C0PEQ6_MAIZE
Defensin, plant, and Major facilitator superfamily: A0A1D6LJY4, A0A1D6MTK3, A0A1D6NQ73, Pco100533a, B6SQK6_MAIZE
GTP diphosphokinase activity, and D-aminoacyl-tRNA deacylase activity: LOC100282840, LOC112136070, A0A1D6EK50, A0A1D6EXL5, LOC103632825, A0A1D6IJF5, A0A1D6K993, LOC103643236, LOC100284918, A0A1D6LSA8, A0A1D6NG77, A0A1D6PIC6, A0A1D6QGT5, B4FS93_MAIZE, C0PLI2_MAIZE, K7UYF1_MAIZE
GTP diphosphokinase activity, and Photosystem stoichiometry adjustment: A0A1D6EXL5, LOC103632825, A0A1D6IJF5, LOC100284918, A0A1D6LSA8, A0A1D6NG77, A0A1D6PIC6, A0A1D6QGT5, B4FS93_MAIZE, C0PLI2_MAIZE
Mixed, incl. Photosystem stoichiometry adjustment, and Negative regulation of translational elongation: A0A1D6EXL5, LOC100284918, A0A1D6NG77, B4FS93_MAIZE, C0PLI2_MAIZE
Mixed, incl. Nicotinate transport, and Acid phosphatase, plant: A0A1D6EES5, A0A1D6ENN6, A0A1D6EVD0, A0A1D6GQ53, LOC100277128, A0A1D6ISX7, A0A1D6ITY6, A0A1D6KDW3, A0A1D6KXA5, MFSP, LOC100284564, LOC100285316, A0A1D6QTC9, B4FAZ2_MAIZE, B4FQC5_MAIZE, B4FQW4_MAIZE, B4FR74_MAIZE, B6TKU0_MAIZE, C0P3C7_MAIZE, C4J5I1_MAIZE, K7V8V2_MAIZE
Mixed, incl. Nicotinate transport, and Ion channel regulatory protein UNC-93: A0A1D6ENN6, A0A1D6GQ53, LOC100277128, A0A1D6KDW3, MFSP, B4FAZ2_MAIZE, B4FQW4_MAIZE, K7V8V2_MAIZE
Nicotinate transport, and Acid phosphatase, plant: A0A1D6EES5, A0A1D6EVD0, A0A1D6KXA5, LOC100285316, B6TKU0_MAIZE, C0P3C7_MAIZE
Glycolysis / Gluconeogenesis, and Insulin effects increased synthesis of Xylulose-5-Phosphate: LOC103646666, LOC100283280, Gpm397a, A0A1D6FSN1, A0A1D6GUT8, Pco070235b, TIDP3317, A0A1D6J815, LOC100216767, LOC103634611, AY109534, LOC100383528, LOC103644177, A0A1D6LKN6, LOC103629493, A0A1D6M7C2, LOC103630633, A0A1D6ML43, A0A1D6MN18, Pco073762, Shbp1, A0A1D6N8I0, A0A1D6N9H2, A0A1D6NDA8, Pco139502b, PFK, LOC100279513, Gpn1, Gpb1, Ald1, B4FD03_MAIZE, B4FEG4_MAIZE, AY110170, IDP2350, TIDP3692, IDP1438, B4FTJ0_MAIZE, B4FWP0_MAIZE, Umc1110, B6SMQ5_MAIZE, B6SRX9_MAIZE, Cl2158_1, C0PC61_MAIZE, K7TPR9_MAIZE, K7UUB0_MAIZE, K7V794_MAIZE, Pco064611a, GAPC1, TIM, ENO1, LDH_MAIZE, Pco072546, ENO2, GAPC2, GAPC3, pdc3
Carbon fixation in photosynthetic organisms, and Enolase, conserved site: LOC103646666, LOC100283280, Gpm397a, A0A1D6FSN1, A0A1D6GUT8, Pco070235b, TIDP3317, A0A1D6J815, LOC100216767, LOC103634611, AY109534, LOC100383528, A0A1D6LKN6, A0A1D6M7C2, A0A1D6ML43, A0A1D6MN18, Pco073762, Shbp1, A0A1D6N8I0, A0A1D6N9H2, A0A1D6NDA8, Pco139502b, PFK, LOC100279513, Gpn1, Gpb1, Ald1, B4FD03_MAIZE, AY110170, IDP2350, IDP1438, B4FTJ0_MAIZE, B4FWP0_MAIZE, Umc1110, B6SMQ5_MAIZE, B6SRX9_MAIZE, C0PC61_MAIZE, K7TPR9_MAIZE, K7UUB0_MAIZE, K7V794_MAIZE, Pco064611a, GAPC1, TIM, ENO1, Pco072546, ENO2, GAPC2, GAPC3
Carbon fixation in photosynthetic organisms, and Enolase, conserved site: LOC103646666, LOC100283280, Gpm397a, A0A1D6FSN1, Pco070235b, TIDP3317, A0A1D6J815, LOC100216767, LOC103634611, AY109534, LOC100383528, A0A1D6LKN6, A0A1D6M7C2, A0A1D6ML43, A0A1D6MN18, Pco073762, Shbp1, A0A1D6N8I0, A0A1D6NDA8, Pco139502b, LOC100279513, Gpn1, Gpb1, Ald1, B4FD03_MAIZE, AY110170, IDP2350, IDP1438, B4FTJ0_MAIZE, B4FWP0_MAIZE, Umc1110, B6SMQ5_MAIZE, B6SRX9_MAIZE, C0PC61_MAIZE, K7TPR9_MAIZE, K7UUB0_MAIZE, K7V794_MAIZE, GAPC1, TIM, ENO1, Pco072546, ENO2, GAPC3
Carbon fixation in photosynthetic organisms, and Transaldolase activity: LOC103646666, Gpm397a, A0A1D6FSN1, Pco070235b, TIDP3317, A0A1D6J815, LOC100216767, LOC103634611, AY109534, LOC100383528, A0A1D6LKN6, A0A1D6MN18, Pco073762, Shbp1, A0A1D6N8I0, LOC100279513, Gpn1, Gpb1, Ald1, B4FD03_MAIZE, AY110170, IDP2350, IDP1438, B4FTJ0_MAIZE, B4FWP0_MAIZE, Umc1110, B6SMQ5_MAIZE, B6SRX9_MAIZE, C0PC61_MAIZE, K7TPR9_MAIZE, K7UUB0_MAIZE, ENO1, Pco072546, ENO2, GAPC3
Carbon fixation in photosynthetic organisms: LOC103646666, Gpm397a, A0A1D6FSN1, Pco070235b, A0A1D6J815, LOC100216767, A0A1D6MN18, Pco073762, Shbp1, LOC100279513, Gpb1, Ald1, B4FD03_MAIZE, AY110170, IDP2350, IDP1438, B6SMQ5_MAIZE, B6SRX9_MAIZE, C0PC61_MAIZE
Insulin effects increased synthesis of Xylulose-5-Phosphate, and Fructose-1,6-bisphosphatase: LOC103646666, Gpm397a, Pco070235b, LOC100216767, A0A1D6MN18, Pco073762, LOC100279513, Ald1, B4FD03_MAIZE, IDP2350, IDP1438, B6SRX9_MAIZE, C0PC61_MAIZE
Transaldolase type 2, and Transketolase, bacterial-like: LOC103646666, LOC100216767, LOC100279513, IDP2350, B6SRX9_MAIZE, C0PC61_MAIZE
Mixed, incl. Phosphoglycerate mutase activity, and Phosphoglycerate kinase activity: TIDP3317, AY109534, LOC100383528, A0A1D6N8I0, Gpn1, B4FTJ0_MAIZE, B4FWP0_MAIZE, Umc1110, K7UUB0_MAIZE, ENO1, Pco072546, GAPC3
Mixed, incl. Phosphoglycerate mutase activity, and Phosphate ion binding: AY109534, LOC100383528, K7UUB0_MAIZE, ENO1, Pco072546, GAPC3
Mixed, incl. Triglyceride mobilization, and Lactaldehyde dehydrogenase activity: TIDP3317, A0A1D6N8I0, Gpn1, B4FTJ0_MAIZE, B4FWP0_MAIZE, Umc1110
Mixed, incl. Phosphoglycerate kinase, conserved site, and Phosphate ion binding: A0A1D6M7C2, A0A1D6ML43, K7V794_MAIZE, GAPC1, TIM
Mixed, incl. Enolase, N-terminal, and 2,3-bisphosphoglycerate-independent phosphoglycerate mutase activity: GRAS52, A0A1D6G993, A0A1D6HK88, A0A1D6HTM6, A0A1D6I150, A0A1D6I3E4, A0A1D6IFQ8, A0A1D6JXF0, A0A1D6JXF3, A0A1D6KLC6, A0A1D6LUX6, A0A1D6LWN3, A0A1D6LYA3, A0A1D6MQG5, A0A1D6MX12, A0A1D6MXQ4, A0A1D6QC00, A0A1D6QHM8, A0A1Q1BV54, GRAS76, C0HGV5_MAIZE, K7UKW8_MAIZE, K7VN61_MAIZE
Mixed, incl. Enolase, N-terminal domain, and Phosphoglycerate/bisphosphoglycerate mutase, active site: GRAS52, A0A1D6G993, A0A1D6HTM6, A0A1D6I150, A0A1D6I3E4, A0A1D6JXF0, A0A1D6JXF3, A0A1D6KLC6, A0A1D6LUX6, A0A1D6LWN3, A0A1D6MQG5, A0A1D6MXQ4, A0A1D6QC00, A0A1D6QHM8, A0A1Q1BV54, GRAS76, K7UKW8_MAIZE, K7VN61_MAIZE
Mixed, incl. Enolase, N-terminal domain, and D-serine metabolic process: GRAS52, A0A1D6HTM6, A0A1D6I150, A0A1D6I3E4, A0A1D6JXF0, A0A1D6JXF3, A0A1D6KLC6, A0A1D6LWN3, A0A1D6MQG5, A0A1D6QC00, K7UKW8_MAIZE
Mixed, incl. Glyceraldehyde 3-phosphate dehydrogenase, NAD binding domain, and 3-hydroxyisobutyrate dehydrogenase-related, conserved site: A0A1D6I150, A0A1D6JXF3, A0A1D6LWN3, A0A1D6MQG5, K7UKW8_MAIZE
Metalloenzyme, and Enolase, conserved site: A0A1D6G993, A0A1D6MXQ4, A0A1Q1BV54, GRAS76, K7VN61_MAIZE
Fructose and mannose metabolism, and Glucose-6-phosphate 1-epimerase: PFP-ALPHA, A0A1D6FDS5, A0A1D6GJ73, LOC100281592, Sdh1, A0A1D6L1Y9, LOC103630144, Hex2, LOC103650768, LOC103651223, A0A1D6NJK9, Gpm74, Pco070011, B4F8N3_MAIZE, B4FAW1_MAIZE, B4FB29_MAIZE, Si946063f09, Gpm441, Gpm141, Umc2246, B6T6S5_MAIZE, B6U666_MAIZE, B6UBW9_MAIZE, B7ZX15_MAIZE, PFP-ALPHA-2, B7ZYX4_MAIZE, C0HF79_MAIZE, C0HFI5_MAIZE, C0P567_MAIZE, C0PAU7_MAIZE, PFK-2, Pco110419, C4J1M8_MAIZE, Pco074668, K7W1K3_MAIZE, PHI1, FRK2, FRK1
Fructose and mannose metabolism: PFP-ALPHA, A0A1D6FDS5, Sdh1, Hex2, LOC103650768, LOC103651223, Gpm74, B4F8N3_MAIZE, B4FAW1_MAIZE, Si946063f09, Gpm441, Gpm141, Umc2246, B6U666_MAIZE, B6UBW9_MAIZE, B7ZX15_MAIZE, PFP-ALPHA-2, B7ZYX4_MAIZE, C0HFI5_MAIZE, C0P567_MAIZE, PFK-2, C4J1M8_MAIZE, K7W1K3_MAIZE, FRK2, FRK1
Hexokinase activity, and Pyrophosphate-dependent phosphofructokinase PfpB: PFP-ALPHA, A0A1D6FDS5, Sdh1, LOC103651223, Gpm74, B4F8N3_MAIZE, B4FAW1_MAIZE, Gpm441, Gpm141, Umc2246, B6U666_MAIZE, B6UBW9_MAIZE, B7ZX15_MAIZE, PFP-ALPHA-2, B7ZYX4_MAIZE, C0P567_MAIZE, K7W1K3_MAIZE, FRK2, FRK1
GDP-mannose biosynthetic process, and Hexokinase, binding site: A0A1D6FDS5, LOC103651223, Gpm141, Umc2246, B6UBW9_MAIZE, B7ZX15_MAIZE
Hexokinase activity, and Fructose biosynthesis: Sdh1, B4FAW1_MAIZE, Gpm441, B7ZYX4_MAIZE, K7W1K3_MAIZE
Glucose-6-phosphate 1-epimerase, and Phosphoglucose isomerase, SIS domain 1: A0A1D6GJ73, LOC100281592, A0A1D6L1Y9, A0A1D6NJK9, Pco070011, B4FB29_MAIZE, B6T6S5_MAIZE, C0HF79_MAIZE, C0PAU7_MAIZE, Pco110419, PHI1
Phosphoglucose isomerase, SIS domain 1, and Phosphoglucomutase: A0A1D6GJ73, LOC100281592, A0A1D6L1Y9, B4FB29_MAIZE, C0PAU7_MAIZE, Pco110419
Pentose-phosphate shunt, and Glucose-6-phosphate dehydrogenase, C-terminal: bHLH86, A0A1D6GG75, A0A1D6H112, A0A1D6HHG6, A0A1D6HTG4, A0A1D6I841, A0A1D6J424, A0A1D6J6B0, A0A1D6K5L6, LOC103629301, Pgd2, A0A1D6LQJ9, Pco060587, Pdh1, A0A1D6P5P4, A0A1D6PBP5, A0A1D6PJ99, A0A1D6PW66, A0A1D6QHH3, IDP1953, Pco092382, B4FRQ1_MAIZE, B6THY3_MAIZE, B6TSB3_MAIZE, Umc2374, B8A064_MAIZE, Pco143240a, C0P5L7_MAIZE, Gpm742, C0PI30_MAIZE, C4IZ45_MAIZE, K7TVZ1_MAIZE, TKTC_MAIZE
Pentose-phosphate shunt, oxidative branch, and 6-Phosphogluconolactonase: bHLH86, A0A1D6H112, A0A1D6J424, A0A1D6K5L6, Pgd2, Pdh1, A0A1D6PBP5, IDP1953, B6THY3_MAIZE, B6TSB3_MAIZE, Umc2374, Pco143240a, C0P5L7_MAIZE, Gpm742, C4IZ45_MAIZE, K7TVZ1_MAIZE
Pentose-phosphate shunt, oxidative branch, and 6-Phosphogluconolactonase: Pgd2, Pdh1, A0A1D6PBP5, IDP1953, B6TSB3_MAIZE, Umc2374, Pco143240a, C0P5L7_MAIZE, Gpm742, C4IZ45_MAIZE, K7TVZ1_MAIZE
Pentose-phosphate shunt, oxidative branch, and 6-Phosphogluconolactonase: Pdh1, A0A1D6PBP5, B6TSB3_MAIZE, Pco143240a, C4IZ45_MAIZE, K7TVZ1_MAIZE
Pentose-phosphate shunt, non-oxidative branch, and Phosphoribulokinase: A0A1D6GG75, A0A1D6HTG4, A0A1D6I841, A0A1D6P5P4, A0A1D6PJ99, A0A1D6PW66, A0A1D6QHH3, Pco092382, B4FRQ1_MAIZE, B8A064_MAIZE, C0PI30_MAIZE, TKTC_MAIZE
